Organism: Prunella himalayana. Proteins placed by automatic annotation (unreviewed entries).

Member: ribonucleoside-diphosphate reductase (EC 1.17.4.1). Genes: Rrm1 (PRUHIM_R02794, A0A7K5RBE6)
  a 2'-deoxyribonucleoside 5'-diphosphate + [thioredoxin]-disulfide + H2O = a ribonucleoside 5'-diphosphate + [thioredoxin]-dithiol [RHEA:23252]

Pathway: DNA replication (genetic information processing) in Prunella himalayana.
